Carbohydrate-active enzymes of one genome, by CAZy family (locus or protein name [GenBank protein]).
Glycoside Hydrolases (GH) in 55 proteins; GlycosylTransferases (GT) in 41 proteins; Polysaccharide Lyases (PL) in 1 proteins; Carbohydrate Esterases (CE) in 2 proteins; Carbohydrate-Binding Modules (CBM) in 10 proteins

GH2 (4): HME9304_00657 (CsxA) [AWX43666.1]; HME9304_00694 (LacZ) [AWX43703.1]; HME9304_00705 [AWX43714.1]; HME9304_00653 [AWX43662.1]
GH3 (7): HME9304_01959 [AWX44953.1]; HME9304_00522 [AWX43533.1]; HME9304_01941 [AWX44935.1]; HME9304_00646 (Xyl4) [AWX43655.1]; HME9304_00387 [AWX43399.1]; HME9304_00288 (NagZ) [AWX43300.1]; HME9304_02808 [AWX45778.1]
GH13 (6): HME9304_02664 [AWX45637.1]; HME9304_02353 [AWX45340.1]; HME9304_00049 (AmyA) [AWX43062.1]; HME9304_01319 [AWX44319.1]; HME9304_01057 (NplT) [AWX44057.1]; HME9304_02348 [AWX45335.1]
GH15 (1): HME9304_00108 [AWX43121.1]
GH16 (2): HME9304_00520 [AWX43531.1]; HME9304_01961 [AWX44955.1]
GH17 (2): HME9304_00523 [AWX43534.1]; HME9304_00526 [AWX43537.1]
GH20 (1): HME9304_00389 [AWX43401.1]
GH23 (1): HME9304_00079 [AWX43092.1]
GH23+CBM50+CBM50 (1): HME9304_01526 [AWX44523.1]
GH28 (1): HME9304_00654 (YteR) [AWX43663.1]
GH30 (2): HME9304_00524 (SrfJ) [AWX43535.1]; HME9304_00664 [AWX43673.1]
GH31 (1): HME9304_02682 [AWX45655.1]
GH32 (1): HME9304_01015 (FruA) [AWX44015.1]
GH37 (1): HME9304_03128 (TreA) [AWX46096.1]
GH38 (1): HME9304_00228 [AWX43241.1]
GH43 (3): HME9304_00688 (BgaB) [AWX43697.1]; HME9304_01940 [AWX44934.1]; HME9304_00231 (BglX) [AWX43244.1]
GH65 (2): HME9304_02629 [AWX45602.1]; HME9304_01058 (MapA) [AWX44058.1]
GH73+CBM50 (1): HME9304_00929 (CwlA) [AWX43931.1]
GH92 (2): HME9304_00217 [AWX43230.1]; HME9304_03106 [AWX46074.1]
GH97 (1): HME9304_02369 (MalZ) [AWX45356.1]
GH109 (2): HME9304_00718 (IolW) [AWX43727.1]; HME9304_02417 [AWX45403.1]
GH113 (1): HME9304_01024 [AWX44024.1]
GH117 (1): HME9304_00645 [AWX43654.1]
GH125 (1): HME9304_00208 [AWX43221.1]
GH144 (2): HME9304_01938 [AWX44932.1]; HME9304_01939 [AWX44933.1]
GH171 (1): HME9304_00741 [AWX43750.1]
GH172 (2): HME9304_01957 [AWX44951.1]; HME9304_01956 [AWX44950.1]
GHnc (1): HME9304_00221 [AWX43234.1]
GHnc+CBM108+CBMnc+CBMnc (1): HME9304_00232 [AWX43245.1]
GT2 (16): HME9304_03403 (EpsJ) [AWX46370.1]; HME9304_03271 [AWX46239.1]; HME9304_01029 (BcsA) [AWX44029.1]; HME9304_00851 (TagF) [AWX43860.1]; HME9304_00380 [AWX43392.1]; HME9304_00396 (WaaE) [AWX43408.1]; HME9304_00397 (ExoO) [AWX43409.1]; HME9304_01021 [AWX44021.1]; HME9304_00086 (Dpm1) [AWX43099.1]; HME9304_02837 (PgaC) [AWX45807.1]; HME9304_01028 [AWX44028.1]; HME9304_00240 (HasA) [AWX43253.1]; HME9304_01108 [AWX44108.1]; HME9304_03011 [AWX45979.1]; HME9304_01695 [AWX44692.1]; HME9304_01546 [AWX44543.1]
GT4 (7): HME9304_01542 (BgsB) [AWX44539.1]; HME9304_02809 [AWX45779.1]; HME9304_00239 [AWX43252.1]; HME9304_01550 [AWX44547.1]; HME9304_02832 (TagE) [AWX45802.1]; HME9304_02835 (EpsF) [AWX45805.1]; HME9304_02830 [AWX45800.1]
GT5 (2): HME9304_01204 (fragment) [AWX44204.1]; HME9304_00774 (GlgA) [AWX43783.1]
GT8 (1): HME9304_02831 [AWX45801.1]
GT9 (2): HME9304_00394 (fragment) [AWX43406.1]; HME9304_01561 [AWX44558.1]
GT19 (1): HME9304_00997 (LpxB) [AWX43998.1]
GT20 (1): HME9304_00109 [AWX43122.1]
GT26 (1): HME9304_01554 (WecG) [AWX44551.1]
GT28 (1): HME9304_02306 (MurG) [AWX45294.1]
GT30 (1): HME9304_02057 (KdtA) [AWX45049.1]
GT51 (2): HME9304_01608 (MrcA) [AWX44605.1]; HME9304_00943 (PbpC) [AWX43945.1]
GT119 (2): HME9304_00992 [AWX43993.1]; HME9304_02305 [AWX45293.1]
GT121 (1): HME9304_01549 [AWX44546.1]
GTnc (3): HME9304_03104 [AWX46072.1]; HME9304_01094 [AWX44094.1]; HME9304_02993 [AWX45961.1]
PL26 (1): HME9304_00513 [AWX43524.1]
CE11 (1): HME9304_03065 [AWX46033.1]
CE14 (1): HME9304_02941 [AWX45910.1]
CBM4+CBM4+CBM4 (1): HME9304_00521 [AWX43532.1]
CBM13 (1): HME9304_00640 [AWX43649.1]
CBM48+GH13 (1): HME9304_02681 (GlgB) [AWX45654.1]
CBM50+CBM50+CBM50+CBM50+CBM50 (1): HME9304_02632 [AWX45605.1]
CBM67+GH78 (1): HME9304_00691 [AWX43700.1]
CBMnc (1): HME9304_00373 [AWX43385.1]

Name of this entry: Flagellimonas maritima HME9304.